Organism: Roseivivax sediminis. Proteins placed by automatic annotation (unreviewed entries).

Sub-pathway: phosphatidylglycerol from CDP-diacylglycerol
Step 2 of 2: phosphatidylglycerophosphatase (EC 3.1.3.27). Genes: SAMN04515678_11619 (A0A1I2D9R8)
  a 1,2-diacyl-sn-glycero-3-phospho-(1'-sn-glycero-3'-phosphate) + H2O = a 1,2-diacyl-sn-glycero-3-phospho-(1'-sn-glycerol) + phosphate [RHEA:33751]

Pathway: phosphatidylglycerol biosynthesis (phospholipid metabolism) in Roseivivax sediminis.
